Organism: Synechococcus elongatus PCC 7942 FACHB-805, genome GCF_000012525.1 (Cyanobacteriota); 4 of 7 orthologous groups of one pathway present.

- RidA, Enamine deaminase RidA (COG0251; EC 3.5.99.10): SYNPCC7942_RS04995 (WP_011242883.1, 130 aa), SYNPCC7942_RS12240 (WP_011378450.1, 128 aa)
- NfnB, Malonic semialdehyde reductase (COG0778; EC 1.1.1.298): SYNPCC7942_RS08460 (WP_011244739.1, 215 aa)
- YdfG, 3-hydroxy acid dehydrogenase (COG4221; 1.1.1.298;EC 1.1.1.381): SYNPCC7942_RS08150 (WP_011242366.1, 245 aa)
- RutF, NADH-flavin reductase (COG1853; EC 1.5.1.42): SYNPCC7942_RS09190 (WP_011378199.1, 571 aa), SYNPCC7942_RS09195 (WP_011378200.1, 584 aa), SYNPCC7942_RS10185 (WP_011378274.1, 160 aa)
Not found in this genome: SsuD (COG2141), PncA (COG1335), UraA (COG2233)

Pathway or system: Pyrimidine degradation.
